Lipid IV(A) biosynthesis in Devosia enhydra

Class: Glycolipid biosynthesis. Proteins placed by automatic annotation (unreviewed entries).

Sub-pathway: lipid IV(A) from (3R)-3-hydroxytetradecanoyl-[acyl-carrier-protein] and UDP-N-acetyl-alpha-D-glucosamine
Step 1 of 6: acyl-[acyl-carrier-protein]--UDP-N-acetylglucosamine O-acyltransferase (EC 2.3.1.129). Genes: lpxA (SAMN02983003_0854, A0A1K2HUC6)
  a (3R)-hydroxyacyl-[ACP] + UDP-N-acetyl-alpha-D-glucosamine = a UDP-3-O-[(3R)-3-hydroxyacyl]-N-acetyl-alpha-D-glucosamine + holo-[ACP] [RHEA:67812]
Step 2 of 6: UDP-3-O-acyl-N-acetylglucosamine deacetylase (EC 3.5.1.108). Genes: lpxC (SAMN02983003_1314, A0A1K2HVR7)
  a UDP-3-O-[(3R)-3-hydroxyacyl]-N-acetyl-alpha-D-glucosamine + H2O = a UDP-3-O-[(3R)-3-hydroxyacyl]-alpha-D-glucosamine + acetate [RHEA:67816]
